Purine salvage in Mucilaginibacter gotjawali SA3-7

Genome GCF_002355435.1 (Bacteroidota); 3 of 5 orthologous groups present.

- XapA, Purine nucleoside phosphorylase (COG0005; EC 2.4.2.1): MgSA37_RS20120 (WP_096354457.1, 273 aa)
  (1) a purine D-ribonucleoside + phosphate = a purine nucleobase + alpha-D-ribose 1-phosphate. (2) a purine 2'-deoxy-D-ribonucleoside + phosphate = a purine nucleobase + 2-deoxy-alpha-D-ribose 1-phosphate
- Apt, Adenine/guanine phosphoribosyltransferases (COG0503; EC 2.4.2.7): MgSA37_RS17675 (WP_096353778.1, 175 aa)
  AMP + diphosphate = 5-phospho-alpha-D-ribose 1-diphosphate + adenine
- HptA, Hypoxanthine-guanine phosphoribosyltransferase (COG0634; EC 2.4.2.8): MgSA37_RS26840 (WP_096356774.1, 179 aa)
  IMP + diphosphate = hypoxanthine + 5-phospho-alpha-D-ribose 1-diphosphate
Not found in this genome: DeoD (COG0813), Hpt1 (COG2236)
